Organism: Lapillicoccus jejuensis. Proteins placed by automatic annotation (unreviewed entries).

Member: D-alanine--D-alanine ligase (EC 6.3.2.4). Genes: ddl (FB458_2895, A0A542E3A6)
  2 D-alanine + ATP = D-alanyl-D-alanine + ADP + phosphate + H(+) [RHEA:11224]
Member: UDP-N-acetylmuramate dehydrogenase (EC 1.3.1.98). Genes: murB (FB458_0589, A0A542DWS6)
  UDP-N-acetyl-alpha-D-muramate + NADP(+) = UDP-N-acetyl-3-O-(1-carboxyvinyl)-alpha-D-glucosamine + NADPH + H(+) [RHEA:12248]
Member: glutamate racemase (EC 5.1.1.3). Genes: murI (FB458_0204, A0A542DVM2)
  L-glutamate = D-glutamate [RHEA:12813]
Member: UDP-N-acetylmuramoyl-L-alanine--D-glutamate ligase (EC 6.3.2.9). Genes: murD (FB458_4178, A0A542E6W3)
  UDP-N-acetyl-alpha-D-muramoyl-L-alanine + D-glutamate + ATP = UDP-N-acetyl-alpha-D-muramoyl-L-alanyl-D-glutamate + ADP + phosphate + H(+) [RHEA:16429]
Member: UDP-N-acetylglucosamine 1-carboxyvinyltransferase (EC 2.5.1.7). Genes: murA (FB458_2743, A0A542E2S2)
  phosphoenolpyruvate + UDP-N-acetyl-alpha-D-glucosamine = UDP-N-acetyl-3-O-(1-carboxyvinyl)-alpha-D-glucosamine + phosphate [RHEA:18681]
Member: UDP-N-acetylmuramate--L-alanine ligase (EC 6.3.2.8). Genes: murC (FB458_4175, A0A542E6Z5)
  UDP-N-acetyl-alpha-D-muramate + L-alanine + ATP = UDP-N-acetyl-alpha-D-muramoyl-L-alanine + ADP + phosphate + H(+) [RHEA:23372]
Member: UDP-N-acetylmuramoyl-L-alanyl-D-glutamate--2,6-diaminopimelate ligase (EC 6.3.2.13). Genes: murE (FB458_4181, A0A542E6R6)
  UDP-N-acetyl-alpha-D-muramoyl-L-alanyl-D-glutamate + meso-2,6-diaminopimelate + ATP = UDP-N-acetyl-alpha-D-muramoyl-L-alanyl-gamma-D-glutamyl-meso-2,6-diaminopimelate + ADP + phosphate + H(+) [RHEA:23676]
Member: UDP-N-acetylmuramoyl-tripeptide--D-alanyl-D-alanine ligase (EC 6.3.2.10). Genes: murF (FB458_4180, A0A542E6R8)
  D-alanyl-D-alanine + UDP-N-acetyl-alpha-D-muramoyl-L-alanyl-gamma-D-glutamyl-meso-2,6-diaminopimelate + ATP = UDP-N-acetyl-alpha-D-muramoyl-L-alanyl-gamma-D-glutamyl-meso-2,6-diaminopimeloyl-D-alanyl-D-alanine + ADP + phosphate + H(+) [RHEA:28374]
Member: phospho-N-acetylmuramoyl-pentapeptide-transferase (EC 2.7.8.13). Genes: mraY (FB458_3506, A0A542E4Y5), mraY (FB458_4179, A0A542E6S7)
  UDP-N-acetyl-alpha-D-muramoyl-L-alanyl-gamma-D-glutamyl-meso-2,6-diaminopimeloyl-D-alanyl-D-alanine + di-trans,octa-cis-undecaprenyl phosphate = di-trans,octa-cis-undecaprenyl diphospho-N-acetyl-alpha-D-muramoyl-L-alanyl-D-glutamyl-meso-2,6-diaminopimeloyl-D-alanyl-D-alanine + UMP [RHEA:28386]
Member: undecaprenyldiphospho-muramoylpentapeptide beta-N-acetylglucosaminyltransferase (EC 2.4.1.227). Genes: murG (FB458_4176, A0A542E6R7)
  di-trans,octa-cis-undecaprenyl diphospho-N-acetyl-alpha-D-muramoyl-L-alanyl-D-glutamyl-meso-2,6-diaminopimeloyl-D-alanyl-D-alanine + UDP-N-acetyl-alpha-D-glucosamine = di-trans,octa-cis-undecaprenyl diphospho-[N-acetyl-alpha-D-glucosaminyl-(1->4)]-N-acetyl-alpha-D-muramoyl-L-alanyl-D-glutamyl-meso-2,6-diaminopimeloyl-D-alanyl-D-alanine + UDP + H(+) [RHEA:31227]
Member: lipid II isoglutaminyl synthase (glutamine-hydrolyzing) (EC 6.3.5.13); glutaminase (EC 3.5.1.2). Genes: gatD (FB458_2457, A0A542E1Y4)
  beta-D-GlcNAc-(1->4)-Mur2Ac(oyl-L-Ala-gamma-D-Glu-L-Lys-D-Ala-D-Ala)-di-trans,octa-cis-undecaprenyl diphosphate + L-glutamine + ATP + H2O = beta-D-GlcNAc-(1->4)-Mur2Ac(oyl-L-Ala-D-isoglutaminyl-L-Lys-D-Ala-D-Ala)-di-trans,octa-cis-undecaprenyl diphosphate + L-glutamate + ADP + phosphate + H(+) [RHEA:57928]
  L-glutamine + H2O = L-glutamate + NH4(+) [RHEA:15889]
Member: lipid II isoglutaminyl synthase (glutamine-hydrolyzing) (EC 6.3.5.13). Genes: murT (FB458_2456, A0A542E1Y7)
  beta-D-GlcNAc-(1->4)-Mur2Ac(oyl-L-Ala-gamma-D-Glu-L-Lys-D-Ala-D-Ala)-di-trans,octa-cis-undecaprenyl diphosphate + L-glutamine + ATP + H2O = beta-D-GlcNAc-(1->4)-Mur2Ac(oyl-L-Ala-D-isoglutaminyl-L-Lys-D-Ala-D-Ala)-di-trans,octa-cis-undecaprenyl diphosphate + L-glutamate + ADP + phosphate + H(+) [RHEA:57928]
  beta-D-GlcNAc-(1->4)-Mur2Ac(oyl-L-Ala-gamma-D-O-P-Glu-L-Lys-D-Ala-D-Ala)-di-trans,octa-cis-undecaprenyl diphosphate + NH4(+) = beta-D-GlcNAc-(1->4)-Mur2Ac(oyl-L-Ala-D-isoglutaminyl-L-Lys-D-Ala-D-Ala)-di-trans,octa-cis-undecaprenyl diphosphate + phosphate + H(+) [RHEA:57932]
  beta-D-GlcNAc-(1->4)-Mur2Ac(oyl-L-Ala-gamma-D-Glu-L-Lys-D-Ala-D-Ala)-di-trans,octa-cis-undecaprenyl diphosphate + ATP = beta-D-GlcNAc-(1->4)-Mur2Ac(oyl-L-Ala-gamma-D-O-P-Glu-L-Lys-D-Ala-D-Ala)-di-trans,octa-cis-undecaprenyl diphosphate + ADP [RHEA:59488]
Other members. Genes: FB458_2813 (A0A542E2Y9), FB458_2883 (A0A542E366)

Pathway: peptidoglycan biosynthesis (cell wall biogenesis) in Lapillicoccus jejuensis.
